Organism: Alkalimarinus coralli SCSIO 12638, genome GCF_023650495.1 (Gammaproteobacteria); 10 of 18 orthologous groups of one pathway present.

- GlpA, Glycerol-3-phosphate dehydrogenase (COG0578; EC 1.1.5.3): MY524_RS04405 (WP_250658744.1, 544 aa), MY524_RS10260 (WP_250655782.1, 535 aa), MY524_RS18035 (WP_250657248.1, 509 aa)
- GpsA, Glycerol-3-phosphate dehydrogenase (COG0240; EC 1.1.1.94): MY524_RS01395 (WP_250658196.1, 342 aa)
- HMG1, Hydroxymethylglutaryl-CoA reductase (COG1257; EC 1.1.1.34): MY524_RS21690 (WP_250657928.1, 927 aa)
- Dxr, 1-deoxy-D-xylulose 5-phosphate reductoisomerase (COG0743; EC 1.1.1.267): MY524_RS19065 (WP_250657437.1, 392 aa)
- IspA, Geranylgeranyl pyrophosphate synthase (COG0142; EC 2.5.1.10): MY524_RS15515 (WP_250656772.1, 322 aa), MY524_RS15940 (WP_250656849.1, 298 aa)
- IspD, 2-C-methyl-D-erythritol 4-phosphate cytidylyltransferase (COG1211; EC 2.7.7.60): MY524_RS04775 (WP_250654759.1, 243 aa)
- IspE, 4-diphosphocytidyl-2-C-methyl-D-erythritol 2-phosphate synthase (COG1947; EC 2.7.1.148): MY524_RS06230 (WP_250655030.1, 283 aa)
- IspF, 2-C-methyl-D-erythritol 2,4-cyclodiphosphate synthase (COG0245; EC 4.6.1.12): MY524_RS04770 (WP_250654758.1, 160 aa)
- IspG, 4-hydroxy-3-methylbut-2-enyl diphosphate synthase IspG/GcpE (COG0821; EC 1.17.7.1;EC 1.17.7.3): MY524_RS03085 (WP_250658502.1, 375 aa)
- IspH, 4-Hydroxy-3-methylbut-2-enyl diphosphate reductase IspH (COG0761; EC 1.17.7.4): MY524_RS15570 (WP_250656782.1, 316 aa)
Not found in this genome: DAK1 (COG2376), GldA (COG0371), PksG (COG3425), ERG12 (COG1577), ERG8 (COG3890), MVD1 (COG3407), Idi (COG1443), LldD (COG1304)

Pathway or system: Isoprenoid biosynthesis.
